# Arginine biosynthesis - Anoxybacteroides amylolyticum
KEGG pathway aamy00220
Organism: Anoxybacteroides amylolyticum (Prokaryotes > Bacteria > Bacilli > Anoxybacteroides)
Projected from a reference pathway through KEGG orthologs, so not all of it need apply to this organism.
Class: Metabolism > Amino acid metabolism

Ornithine biosynthesis, glutamate => ornithine (module M00028, complete in this genome):
1. L-Glutamate => N-Acetyl-L-glutamate. Acetyl-CoA + L-Glutamate <=> CoA + N-Acetyl-L-glutamate (R00259, EC 2.3.1.1). Catalysed by glutamate N-acetyltransferase / amino-acid N-acetyltransferase: argJ (GFC30_1129).
2. N-Acetyl-L-glutamate => N-Acetyl-L-glutamate 5-phosphate. ATP + N-Acetyl-L-glutamate <=> ADP + N-Acetyl-L-glutamate 5-phosphate (R02649, EC 2.7.2.8). Catalysed by acetylglutamate kinase: argB (GFC30_1130).
3. N-Acetyl-L-glutamate 5-phosphate => N-Acetyl-L-glutamate 5-semialdehyde. N-Acetyl-L-glutamate 5-semialdehyde + Orthophosphate + NADP+ <=> N-Acetyl-L-glutamate 5-phosphate + NADPH + H+ (R03443, EC 1.2.1.38). Catalysed by N-acetyl-gamma-glutamyl-phosphate reductase: argC (GFC30_1128).
4. N-Acetyl-L-glutamate 5-semialdehyde => N-Acetylornithine. N-Acetylornithine + 2-Oxoglutarate <=> N-Acetyl-L-glutamate 5-semialdehyde + L-Glutamate (R02283, EC 2.6.1.11). Catalysed by acetylornithine/N-succinyldiaminopimelate aminotransferase: argD (GFC30_1131).
5. N-Acetylornithine => L-Ornithine. N-Acetylornithine + H2O <=> Acetate + L-Ornithine (R00669, EC 3.5.1.16). Catalysed by acetylornithine deacetylase: GFC30_1857. Alternatively: N-Acetylornithine + L-Glutamate <=> L-Ornithine + N-Acetyl-L-glutamate (R02282, EC 2.3.1.35). Catalysed by glutamate N-acetyltransferase / amino-acid N-acetyltransferase: argJ.

Arginine biosynthesis, ornithine => arginine (module M00844, complete in this genome):
1. Carbamoyl phosphate + L-Ornithine => L-Citrulline. Carbamoyl phosphate + L-Ornithine <=> Orthophosphate + L-Citrulline (R01398, EC 2.1.3.3). Catalysed by ornithine carbamoyltransferase: argF (GFC30_1134).
2. L-Citrulline + L-Aspartate => N-(L-Arginino)succinate. ATP + L-Citrulline + L-Aspartate <=> AMP + Diphosphate + N-(L-Arginino)succinate (R01954, EC 6.3.4.5). Catalysed by argininosuccinate synthase: argG (GFC30_3072).
3. N-(L-Arginino)succinate => L-Arginine + Fumarate. N-(L-Arginino)succinate <=> Fumarate + L-Arginine (R01086, EC 4.3.2.1). Catalysed by argininosuccinate lyase: argH (GFC30_3071).

Ornithine-ammonia cycle (module M00978, partly present):
1. Ammonia => L-Glutamine. ATP + L-Glutamate + Ammonia <=> ADP + Orthophosphate + L-Glutamine (R00253, EC 6.3.1.2). Catalysed by glutamine synthetase: glnA (GFC30_1619), glnA (GFC30_1933).
2. L-Glutamine => Carbamoyl phosphate. 2 ATP + L-Glutamine + HCO3- + H2O <=> 2 ADP + Orthophosphate + L-Glutamate + Carbamoyl phosphate (R00575, EC 6.3.5.5). Catalysed by carbamoyl-phosphate synthase large subunit: carB (GFC30_1133), carB (GFC30_1446); carbamoyl-phosphate synthase small subunit: carA (GFC30_1132), carA (GFC30_1445).
3. Carbamoyl phosphate => L-Citrulline. Reaction R01398 (argF), as in step 1 of module M00844.
4. L-Citrulline => N-(L-Arginino)succinate. Reaction R01954 (argG), as in step 2 of module M00844.
5. N-(L-Arginino)succinate => L-Arginine. Reaction R01086 (argH), as in step 3 of module M00844.
6. L-Arginine => CO2 + Ammonia. Reaction R13308. No gene is listed for this step.

Further reactions:
  N-Acetyl-L-citrulline => L-Citrulline. N-Acetyl-L-citrulline + H2O <=> Acetate + L-Citrulline (R09107, EC 3.5.1.16). Catalysed by acetylornithine deacetylase: GFC30_1857.
  L-Arginine => L-Ornithine + Urea. L-Arginine + H2O <=> L-Ornithine + Urea (R00551, EC 3.5.3.1). Catalysed by arginase: rocF (GFC30_3267).
  L-Glutamate <=> Ammonia. L-Glutamate + NAD+ + H2O <=> 2-Oxoglutarate + Ammonia + NADH + H+ (R00243, EC 1.4.1.2). Catalysed by glutamate dehydrogenase: gudB (GFC30_2437).
  L-Arginine <=> L-Citrulline. 2 L-Arginine + 3 Reduced flavodoxin + 4 Oxygen <=> 2 L-Citrulline + 2 Nitric oxide + 3 Oxidized flavodoxin + 4 H2O (R11711, EC 1.14.14.47). Catalysed by nitric-oxide synthase, bacterial: nos (GFC30_793).
  L-Glutamine => Ammonia. L-Glutamine + H2O <=> L-Glutamate + Ammonia (R00256, EC 3.5.1.2, 6.3.5.5). Catalysed by carbamoyl-phosphate synthase large subunit: carB; carbamoyl-phosphate synthase small subunit: carA; phosphoribosylformylglycinamidine synthase subunit PurQ / glutaminase: purQ (GFC30_699).
  Urea => Ammonia + HCO3-. Urea + 2 H2O <=> HCO3- + 2 Ammonia (R13420, EC 3.5.1.5). Catalysed by urease subunit alpha: ureC (GFC30_1684); urease subunit beta: ureB (GFC30_1683); urease subunit gamma: ureA (GFC30_1682).
  2-Oxoglutarate => L-Glutamate. L-Aspartate + 2-Oxoglutarate <=> Oxaloacetate + L-Glutamate (R00355, EC 2.6.1.1). Catalysed by aspartate aminotransferase: GFC30_2367.

Modules complete in this genome:
  Ornithine biosynthesis, glutamate => ornithine (M00028)
  Arginine biosynthesis, ornithine => arginine (M00844)
